Protoporphyrin-IX biosynthesis in Kroppenstedtia pulmonis

Class: Porphyrin-containing compound metabolism. Proteins placed by automatic annotation (unreviewed entries).

Sub-pathway: 5-aminolevulinate from L-glutamyl-tRNA(Glu)
Step 1 of 2: glutamyl-tRNA reductase (EC 1.2.1.70). Genes: hemA (GXN76_06035, A0A7D4C5X2)
  (S)-4-amino-5-oxopentanoate + tRNA(Glu) + NADP(+) = L-glutamyl-tRNA(Glu) + NADPH + H(+) [RHEA:12344]
Step 2 of 2: glutamate-1-semialdehyde 2,1-aminomutase (EC 5.4.3.8). Genes: hemL (GXN76_06065, A0A7D3XQ34), hemL (GXN76_02445, A0A7D3Y024)
  (S)-4-amino-5-oxopentanoate = 5-aminolevulinate [RHEA:14265]

Sub-pathway: coproporphyrinogen-III from 5-aminolevulinate
Step 1 of 4: porphobilinogen synthase (EC 4.2.1.24). Genes: hemB (GXN76_06055, A0A7D3Y014)
  2 5-aminolevulinate = porphobilinogen + 2 H2O + H(+) [RHEA:24064]
Step 3 of 4: uroporphyrinogen-III synthase (EC 4.2.1.75). Genes: GXN76_06050 (A0A7D3XIL6)
  hydroxymethylbilane = uroporphyrinogen III + H2O [RHEA:18965]
Step 4 of 4: uroporphyrinogen decarboxylase (EC 4.1.1.37). Genes: hemE (GXN76_07810, A0A7D4BFJ3)
  uroporphyrinogen III + 4 H(+) = coproporphyrinogen III + 4 CO2 [RHEA:19865]
